One subsystem of Gut microbiome atlas model msp_0114, a genome-scale metabolic model of Bacteroides coprophilus (metagenomic species pangenome msp_0114): 10 reactions.
The model file names no subsystems; reactions are grouped by the subsystem or pathway that their identifiers have in BiGG, VMH, KEGG or MetaCyc, so a group may be only a fragment of its pathway.

reaction | equation | compartment | EC | gene rule | PMID
5alpha-pregnane-3,20-dione:NADP+ 5-oxidoreductase | NADPH + H+ + Progesterone -> NADP + 5alpha-Pregnane-3,20-dione | cytosol | 1.3.1.30 | - | -
3beta-Hydroxyandrost-5-en-17-one 3-sulfate sulfohydrolase | H2O + Dehydroepiandrosterone sulfate -> Sulfate + H+ + DHA | cytosol | 3.1.6.2 | - | -
Cholesterol-sulfate sulfohydrolase | Sulfate + Cholesterol <-> H2O + Cholesterol sulfate | cytosol | 3.1.6.2 | - | -
Pregnenolone-sulfate sulfohydrolase | Sulfate + Pregnenolone <-> H2O + Pregnenolone sulfate | cytosol | 3.1.6.2 | - | -
Estrone 3-sulfate sulfohydrolase | H2O + Estrone 3-sulfate -> Sulfate + H+ + Estrone | cytosol | 3.1.6.1 | - | -
Cortolone:NAD+ oxidoreductase | NADH + H+ + Urocortisone -> NAD + Cortolone | cytosol | 1.1.1.53 | - | -
Cortol:NAD+ oxidoreductase | NADH + H+ + Urocortisol -> NAD + Cortol | cytosol | 1.1.1.53 | - | -
3alpha,20alpha,21-Trihydroxy-5beta-pregnane-11-one:NAD+ | NADH + H+ + 5beta-Pregnane-3alpha,21-diol-11,20-dione -> NAD + 3alpha,20alpha,21-Trihydroxy-5beta-pregnane-11-one | cytosol | 1.1.1.53 | - | -
Pregnanediol:NAD+ oxidoreductase | NADH + H+ + 3alpha-Hydroxy-5beta-pregnane-20-one -> NAD + Diol | cytosol | 1.1.1.53 | - | -
5alpha-Dihydrodeoxycorticosterone:NADP+ 5-oxidoreductase | NADPH + H+ + DOC <-> NADP + Allopregnane-21-ol-3,20-dione | cytosol | 1.3.1.30 | - | -

Subsystem: Steroid hormone biosynthesis